A KEGG organism pathway
Organism: Acetobacterium wieringae (Prokaryotes > Bacteria > Clostridia > Acetobacterium)
The steps and any description are KEGG's general ones. This genome's genes are matched to them by orthology.
Only part of this genome's gene assignments is listed here.

[Genes]
- flgB (CHL1_001067): flagellar basal-body rod protein FlgB [K02387]
- flgC (CHL1_001068): flagellar basal-body rod protein FlgC [K02388]
- CHL1_001014: hypothetical protein [K02389]
- flgK (CHL1_001040): flagellar hook-associated protein 1 [K02396]
- flhA (CHL1_001029): flagellar biosynthesis protein FlhA [K02400]
- flhB (CHL1_001028): flagellar biosynthesis protein FlhB [K02401]
- fliD (CHL1_001064): flagellar hook-associated protein 2 [K02407]
- fliE (CHL1_001069): flagellar hook-basal body complex protein FliE [K02408]
- fliF (CHL1_001070): flagellar M-ring protein FliF [K02409]
- fliG (CHL1_001071): flagellar motor switch protein FliG [K02410]
- CHL1_001072: hypothetical protein [K02411]
- fliI (CHL1_001073): flagellar protein export ATPase FliI [K02412; EC 7.4.2.8]
- CHL1_001074: hypothetical protein [K02413]
- fliY (CHL1_001021): flagellar motor switch protein FliN [K02417]
- fliP (CHL1_001025): flagellar biosynthesis protein FliP [K02419]
- fliQ (CHL1_001026): flagellar biosynthesis protein FliQ [K02420]
- fliR (CHL1_001027): flagellar biosynthesis protein FliR [K02421]
- fliS (CHL1_001065): flagellar secretion chaperone FliS [K02422]
- rpoD (CHL1_001101): RNA polymerase primary sigma factor [K03086]
- rpoN (CHL1_001076): RNA polymerase sigma-54 factor [K03092]

This pathway is Flagellar assembly - Acetobacterium wieringae.
KEGG pathway awi02040
Class: Cellular Processes > Cell motility
